Coenzyme A biosynthesis in Bradyrhizobium shewense

Class: Cofactor biosynthesis. Proteins placed by automatic annotation (unreviewed entries).

Sub-pathway: CoA from (R)-pantothenate
Step 1 of 5: pantothenate kinase (EC 2.7.1.33). Genes: coaA (GA0061098_102144, A0A1C3XNM1)
  (R)-pantothenate + ATP = (R)-4'-phosphopantothenate + ADP + H(+) [RHEA:16373]
Step 3 of 5: phosphopantothenoylcysteine decarboxylase (EC 4.1.1.36); phosphopantothenate--cysteine ligase (CTP) (EC 6.3.2.5). Genes: coaBC (GA0061098_1013141, A0A1C3X9P3)
  N-[(R)-4-phosphopantothenoyl]-L-cysteine + H(+) = (R)-4'-phosphopantetheine + CO2 [RHEA:16793]
  (R)-4'-phosphopantothenate + L-cysteine + CTP = N-[(R)-4-phosphopantothenoyl]-L-cysteine + CMP + diphosphate + H(+) [RHEA:19397]
Step 4 of 5: pantetheine-phosphate adenylyltransferase (EC 2.7.7.3). Genes: coaD (GA0061098_101565, A0A1C3XGI2)
  (R)-4'-phosphopantetheine + ATP + H(+) = 3'-dephospho-CoA + diphosphate [RHEA:19801]
Step 5 of 5: dephospho-CoA kinase (EC 2.7.1.24). Genes: coaE (GA0061098_102161, A0A1C3XPB4)
  3'-dephospho-CoA + ATP = ADP + CoA + H(+) [RHEA:18245]
